Organism: Eikenella corrodens ATCC 23834
Category: Metabolic
Propagated by homology from PW002107

Description:
Lipoate is an essential cofactor for key enzymes of oxidative metabolism. Mechanism of lipoate biosynthesis is similar to biotin biosynthesis. Octanoyltransferase facilitates the tranfer of octanoate moiety from octanoate-ACP to particular lysyl residues in lipoate-dependent enzymes. This process regenerates the acyl-carrier in the process, and create an octanylated domains in lipoate-dependent enzymes. Lipoyl synthase combines with S-adenosyl-L-methionine to generate an active lipoylated domain by converting the octanoyl side chain to an active lipoyl. Lipoyl synthase also split S-Adenosyl methionine (AdoMet) into 5'-deoxyadenosyl radical (later becomes 5'-deoxyadenosine by abstracting a hydrogen from a C-H bond) and L-methionine. L-methionine will undergo S-Adenosyl-L-Methionine Biosynthesis.

Compounds and other labels in the diagram:
5'-Deoxyadenosine; a [lipoyl-carrier protein]-L-lysine; a [lipoyl-carrier protein] N6-octanoyl-L-lysine; a holo-[acyl-carrier protein]; an acetyl-[acp]; an unsulfurated [sulfur carrier]; a sulfurated [sulfur carrier]; Hydrogen Ion; L-Methionine; Oxidized ferredoxin; Peptide; Protein N6-(lipoyl)lysine; Reduced ferredoxin; S-Adenosylmethionine

Pathway: Lipoate Biosynthesis and Incorporation I (PW320701)